Selenocompound metabolism in Xenopus tropicalis
Subsystem of Path2Models BMID000000141255, a genome-scale metabolic model of Xenopus tropicalis. It holds 12 reactions and 15 genes.
The model assigns no subsystems; reactions are grouped by the KEGG pathway of their KEGG reaction, so a group may be only a fragment of its pathway. Arrows are two-way because the pipeline did not curate directions.

1. Hydrogen selenide:NADP+ oxidoreductase (MNXR15372_i), EC 1.8.1.2, 1.8.1.9
   2 H(+) + 3 H2O + 3 NADP(+) + hydrogen selenide <-> 5 H(+) + selenous acid + 3 NADPH  (intracellular)
   Genes: txnrd2 or txnrd1 or txnrd3

2. ATP:selenide, water phosphotransferase (MNXR4805_i), EC 2.7.9.3
   H2O + ATP + hydrogen selenide <-> H(+) + selenophosphate + AMP + phosphate  (intracellular)
   Genes: sephs3 or sephs1

3. selenophosphate:O-phospho-L-seryl-tRNA(Sec) selenium transferase (MNXR60697_i), EC 2.9.1.2
   selenophosphate + H2O + O-Phosphoseryl-tRNA(Sec) <-> 2 phosphate + L-selenocysteinyl-tRNA(Sec)  (intracellular)
   Genes: sepsecs

4. L-methionine:methylselenopyruvate aminotransferase (MNXR61129_i), EC 2.6.1.-
   Se-methyl-L-selenocysteine zwitterion + 4-methylthio-2-oxobutanoate <-> Methylselenopyruvate + L-methionine zwitterion  (intracellular)
   Genes: kyat1

5. L-seryl-tRNA(Sec) kinase (MNXR36495_i), EC 2.7.1.164
   ATP + L-seryl-tRNA(Sec) <-> O-Phosphoseryl-tRNA(Sec) + ADP  (intracellular)
   Genes: pstk

6. L-selenocysteine selenide-lyase (L-alanine-forming) (MNXR57189_i), EC 4.4.1.16
   H(+) + L-alanine zwitterion + an oxidized electron acceptor + hydrogen selenide <-> AH2 + L-selenocysteine zwitterion  (intracellular)
   Genes: scly

7. ATP:selenate adenylyltransferase (MNXR55908_i), EC 2.7.7.4
   2 H(+) + selenic acid + ATP <-> 2 H(+) + diphosphate(3-) + adenosine 5'-phosphoselenate  (intracellular)
   Genes: papss2 or papss1

8. Selenomethionine:tRNAMet ligase (AMP-forming) (MNXR59708_i), EC 6.1.1.10
   diphosphate(3-) + AMP + Sem-tRNA(Met) <-> L-selenomethionine + ATP + tRNA(Met)  (intracellular)
   Genes: mars2 or mars1

9. Selenomethionine methanethiol-lyase (deaminating) (MNXR59707_i), EC 4.4.1.1, 4.4.1.11
   NH4(+) + 2-oxobutanoate + methylselenol <-> L-selenomethionine + H2O  (intracellular)
   Genes: cth

10. 5-methyltetrahydropteroyltri-L-glutamate:L-selenohomocysteine Se-methyltransferase (MNXR61122_i), EC 2.1.1.13, 2.1.1.14
   5 H(+) + L-selenomethionine + tetrahydropteroyltri-L-glutamate(4-) <-> 5 H(+) + selenohomocysteine + 5-methyltetrahydropteroyltri-L-glutamate(4-)  (intracellular)
   Genes: mtr

11. Se-methyl-L-selenocysteine methaneselenol-lyase (deaminating; pyruvate-forming) (MNXR61123_i), EC 4.4.1.16
   H2O + Se-methyl-L-selenocysteine zwitterion <-> NH4(+) + pyruvate + methylselenol  (intracellular)
   Genes: scly

12. methaneselenol:NADP+ oxidoreductase (MNXR61128_i), EC 1.8.1.9
   2 H2O + 2 NADP(+) + methylselenol <-> 2 H(+) + Methylselenic acid + 2 NADPH  (intracellular)
   Genes: txnrd2 or txnrd1 or txnrd3